One subsystem of EMBL GEMs Halomonas utahensis P halo, a genome-scale metabolic model of Halomonas utahensis P halo: 136 reactions and 18 genes.
The model file names no subsystems; reactions are grouped by the subsystem or pathway that their identifiers have in BiGG, VMH, KEGG or MetaCyc, so a group may be only a fragment of its pathway.

reaction | equation | compartment | EC | gene rule | PMID
Acyl-(acyl carrier protein):phosphate acyltransferase (C12:0) | Dodecanoyl-ACP (n-C12:0ACP) + H+ + Phosphate → Acyl carrier protein + Dodecanoly-phosphate (n-C12:0) | cytosol | - | WP_077531530.1 and WP_077531814.1 | -
Acyl-phosphate:glycerol-3-phosphate acyltransferase (C12:0) | Dodecanoly-phosphate (n-C12:0) + Glycerol 3-phosphate → 1-dodecanoyl-sn-glycerol 3-phosphate + H+ + Phosphate | cytosol | - | WP_077529330.1 | -
1-tetradecanoyl-sn-glycerol 3-phosphate O-acyltransferase (n-C12:0) | 1-dodecanoyl-sn-glycerol 3-phosphate + Dodecanoyl-ACP (n-C12:0ACP) → Acyl carrier protein + 1,2-didodecanoyl-sn-glycerol 3-phosphate | cytosol | 2.3.1.51 | - | -
CDP-diacylglycerol synthetase (n-C12:0) | CTP + H+ + 1,2-didodecanoyl-sn-glycerol 3-phosphate → CDP-1,2-didodecanoylglycerol + Diphosphate | cytosol | 2.7.7.41 | WP_077530683.1 | -
Phosphatidylglycerol synthase (n-C12:0) | CDP-1,2-didodecanoylglycerol + Glycerol 3-phosphate → CMP + H+ + Phosphatidylglycerophosphate (didodecanoyl, n-C12:0) | cytosol | 2.7.8.5 | WP_077531344.1 | -
Phosphatidylglycerol phosphate phosphatase (n-C14:0) | H2O + Phosphatidylglycerophosphate (didodecanoyl, n-C12:0) → Phosphatidylglycerol (didodecanoyl, n-C12:0) + Phosphate | cytosol | 3.1.3.27 | WP_077529128.1 | -
Phosphatidylserine syntase (n-C12:0) | CDP-1,2-didodecanoylglycerol + L-Serine → CMP + H+ + Phosphatidylserine (didodecanoyl, n-C12:0) | cytosol | 2.7.8.8 | WP_077529094.1 | -
Phosphatidylserine decarboxylase (n-C12:0) | H+ + Phosphatidylserine (didodecanoyl, n-C12:0) → CO2 + Phosphatidylethanolamine (didodecanoyl, n-C12:0) | cytosol | 4.1.1.65 | WP_077529761.1 or WP_077531736.1 | -
Acylphosphatase (C12:0) | Dodecanoly-phosphate (n-C12:0) + H2O → Dodecanoate (n-C12:0) + 2 H+ + Phosphate | cytosol | - | WP_077531595.1 | -
Acyl-(acyl carrier protein):phosphate acyltransferase (C14:0) | H+ + Myristoyl-ACP (n-C14:0ACP) + Phosphate → Acyl carrier protein + Tetradecanoyl-phosphate (n-C14:0) | cytosol | - | WP_077531530.1 and WP_077531814.1 | -
Acyl-phosphate:glycerol-3-phosphate acyltransferase (C14:0) | Glycerol 3-phosphate + Tetradecanoyl-phosphate (n-C14:0) → 1-tetradecanoyl-sn-glycerol 3-phosphate + H+ + Phosphate | cytosol | - | WP_077529330.1 | -
1-tetradecanoyl-sn-glycerol 3-phosphate O-acyltransferase (n-C14:0) | 1-tetradecanoyl-sn-glycerol 3-phosphate + Myristoyl-ACP (n-C14:0ACP) → Acyl carrier protein + 1,2-ditetradecanoyl-sn-glycerol 3-phosphate | cytosol | 2.3.1.51 | - | -
CDP-diacylglycerol synthetase (n-C14:0) | CTP + H+ + 1,2-ditetradecanoyl-sn-glycerol 3-phosphate → CDP-1,2-ditetradecanoylglycerol + Diphosphate | cytosol | 2.7.7.41 | WP_077530683.1 | -
Phosphatidylglycerol synthase (n-C14:0) | CDP-1,2-ditetradecanoylglycerol + Glycerol 3-phosphate → CMP + H+ + Phosphatidylglycerophosphate (ditetradecanoyl, n-C14:0) | cytosol | - | WP_077531344.1 | -
Phosphatidylglycerol phosphate phosphatase (n-C14:0) | H2O + Phosphatidylglycerophosphate (ditetradecanoyl, n-C14:0) → Phosphatidylglycerol (ditetradecanoyl, n-C14:0) + Phosphate | cytosol | - | WP_077529128.1 | -
Phosphatidylserine syntase (n-C14:0) | CDP-1,2-ditetradecanoylglycerol + L-Serine → CMP + H+ + Phosphatidylserine (ditetradecanoyl, n-C14:0) | cytosol | - | - | -
Phosphatidylserine decarboxylase (n-C14:0) | H+ + Phosphatidylserine (ditetradecanoyl, n-C14:0) → CO2 + Phosphatidylethanolamine (ditetradecanoyl, n-C14:0) | cytosol | - | WP_077529761.1 or WP_077531736.1 | -
Acylphosphatase (C14:0) | H2O + Tetradecanoyl-phosphate (n-C14:0) → 2 H+ + Phosphate + Tetradecanoate (n-C14:0) | cytosol | - | WP_077531595.1 | -
Acyl-(acyl carrier protein):phosphate acyltransferase (C14:1) | H+ + Phosphate + Cis-tetradec-7-enoyl-[acyl-carrier protein] (n-C14:1) → Acyl carrier protein + Tetradecanoyl-phosphate (n-C14:1) | cytosol | - | WP_077531530.1 and WP_077531814.1 | -
Acyl-phosphate:glycerol-3-phosphate acyltransferase (C14:1) | Glycerol 3-phosphate + Tetradecanoyl-phosphate (n-C14:1) → 1-tetradec-7-enoyl-sn-glycerol 3-phosphate + H+ + Phosphate | cytosol | - | WP_077529330.1 | -
1-tetradec-7-enoyl-sn-glycerol 3-phosphate O-acyltransferase (n-C14:1) | 1-tetradec-7-enoyl-sn-glycerol 3-phosphate + Cis-tetradec-7-enoyl-[acyl-carrier protein] (n-C14:1) → Acyl carrier protein + 1,2-ditetradec-7-enoyl-sn-glycerol 3-phosphate | cytosol | 2.3.1.51 | - | -
CDP-diacylglycerol synthetase (n-C14:1) | CTP + H+ + 1,2-ditetradec-7-enoyl-sn-glycerol 3-phosphate → CDP-1,2-ditetradec-7-enoylglycerol + Diphosphate | cytosol | 2.7.7.41 | WP_077530683.1 | -
Phosphatidylglycerol synthase (n-C14:1) | CDP-1,2-ditetradec-7-enoylglycerol + Glycerol 3-phosphate → CMP + H+ + Phosphatidylglycerophosphate (ditetradec-7-enoyl, n-C14:1) | cytosol | - | WP_077531344.1 | -
Phosphatidylglycerol phosphate phosphatase (n-C14:1) | H2O + Phosphatidylglycerophosphate (ditetradec-7-enoyl, n-C14:1) → Phosphatidylglycerol (ditetradec-7-enoyl, n-C14:1) + Phosphate | cytosol | - | WP_077529128.1 | -
Phosphatidylserine syntase (n-C14:1) | CDP-1,2-ditetradec-7-enoylglycerol + L-Serine → CMP + H+ + Phosphatidylserine (ditetradec-7-enoyl, n-C14:1) | cytosol | - | - | -
Phosphatidylserine decarboxylase (n-C14:1) | H+ + Phosphatidylserine (ditetradec-7-enoyl, n-C14:1) → CO2 + Phosphatidylethanolamine (ditetradec-7-enoyl, n-C14:1) | cytosol | - | WP_077529761.1 or WP_077531736.1 | -
Acylphosphatase (C14:1) | H2O + Tetradecanoyl-phosphate (n-C14:1) → 2 H+ + Phosphate + Tetradecenoate (n-C14:1) | cytosol | - | WP_077531595.1 | -
Acyl-(acyl carrier protein):phosphate acyltransferase (C16:0) | H+ + Palmitoyl-ACP (n-C16:0ACP) + Phosphate → Acyl carrier protein + Hexadecanoyl-phosphate (n-C16:0) | cytosol | - | WP_077531530.1 and WP_077531814.1 | -
Acyl-phosphate:glycerol-3-phosphate acyltransferase (C16:0) | Glycerol 3-phosphate + Hexadecanoyl-phosphate (n-C16:0) → 1-hexadecanoyl-sn-glycerol 3-phosphate + H+ + Phosphate | cytosol | - | WP_077529330.1 | -
1-hexadecanoyl-sn-glycerol 3-phosphate O-acyltransferase (n-C16:0) | 1-hexadecanoyl-sn-glycerol 3-phosphate + Palmitoyl-ACP (n-C16:0ACP) → Acyl carrier protein + 1,2-dihexadecanoyl-sn-glycerol 3-phosphate | cytosol | 2.3.1.51 | WP_077529227.1 | -
CDP-diacylglycerol synthetase (n-C16:0) | CTP + H+ + 1,2-dihexadecanoyl-sn-glycerol 3-phosphate → CDP-1,2-dihexadecanoylglycerol + Diphosphate | cytosol | 2.7.7.41 | WP_077530683.1 | -
Phosphatidylglycerol synthase (n-C16:0) | CDP-1,2-dihexadecanoylglycerol + Glycerol 3-phosphate → CMP + H+ + Phosphatidylglycerophosphate (dihexadecanoyl, n-C16:0) | cytosol | 2.7.8.5 | WP_077531344.1 | -
Phosphatidylglycerol phosphate phosphatase (n-C16:0) | H2O + Phosphatidylglycerophosphate (dihexadecanoyl, n-C16:0) → Phosphatidylglycerol (dihexadecanoyl, n-C16:0) + Phosphate | cytosol | 3.1.3.27 | WP_077529128.1 | -
Phosphatidylserine syntase (n-C16:0) | CDP-1,2-dihexadecanoylglycerol + L-Serine → CMP + H+ + Phosphatidylserine (dihexadecanoyl, n-C16:0) | cytosol | 2.7.8.8 | WP_077529094.1 | -
Phosphatidylserine decarboxylase (n-C16:0) | H+ + Phosphatidylserine (dihexadecanoyl, n-C16:0) → CO2 + Phosphatidylethanolamine (dihexadecanoyl, n-C16:0) | cytosol | 4.1.1.65 | WP_077529761.1 or WP_077531736.1 | -
Acylphosphatase (C16:0) | H2O + Hexadecanoyl-phosphate (n-C16:0) → 2 H+ + Hexadecanoate (n-C16:0) + Phosphate | cytosol | - | WP_077531595.1 | -
Acyl-(acyl carrier protein):phosphate acyltransferase (C16:1) | H+ + Cis-hexadec-9-enoyl-[acyl-carrier protein] (n-C16:1) + Phosphate → Acyl carrier protein + Hexadecanoyl-phosphate (n-C16:1) | cytosol | - | WP_077531530.1 and WP_077531814.1 | -
Acyl-phosphate:glycerol-3-phosphate acyltransferase (C16:1) | Glycerol 3-phosphate + Hexadecanoyl-phosphate (n-C16:1) → 1-hexadec-9-enoyl-sn-glycerol 3-phosphate + H+ + Phosphate | cytosol | - | WP_077529330.1 | -
1-hexadec-7-enoyl-sn-glycerol 3-phosphate O-acyltransferase (n-C16:1) | 1-hexadec-9-enoyl-sn-glycerol 3-phosphate + Cis-hexadec-9-enoyl-[acyl-carrier protein] (n-C16:1) → Acyl carrier protein + 1,2-dihexadec-9-enoyl-sn-glycerol 3-phosphate | cytosol | 2.3.1.51 | - | -
CDP-diacylglycerol synthetase (n-C16:1) | CTP + H+ + 1,2-dihexadec-9-enoyl-sn-glycerol 3-phosphate → CDP-1,2-dihexadec-9-enoylglycerol + Diphosphate | cytosol | 2.7.7.41 | WP_077530683.1 | -
Phosphatidylglycerol synthase (n-C16:1) | CDP-1,2-dihexadec-9-enoylglycerol + Glycerol 3-phosphate → CMP + H+ + Phosphatidylglycerophosphate (dihexadec-9-enoyl, n-C16:1) | cytosol | 2.7.8.5 | WP_077531344.1 | -
Phosphatidylglycerol phosphate phosphatase (n-C16:1) | H2O + Phosphatidylglycerophosphate (dihexadec-9-enoyl, n-C16:1) → Phosphatidylglycerol (dihexadec-9-enoyl, n-C16:1) + Phosphate | cytosol | 3.1.3.27 | WP_077529128.1 | -
Phosphatidylserine syntase (n-C16:1) | CDP-1,2-dihexadec-9-enoylglycerol + L-Serine → CMP + H+ + Phosphatidylserine (dihexadec-9-enoyl, n-C16:1) | cytosol | 2.7.8.8 | WP_077529094.1 | -
Phosphatidylserine decarboxylase (n-C16:1) | H+ + Phosphatidylserine (dihexadec-9-enoyl, n-C16:1) → CO2 + Phosphatidylethanolamine (dihexadec-9enoyl, n-C16:1) | cytosol | 4.1.1.65 | WP_077529761.1 or WP_077531736.1 | -
Acylphosphatase (C16:1) | H2O + Hexadecanoyl-phosphate (n-C16:1) → 2 H+ + Hexadecenoate (n-C16:1) + Phosphate | cytosol | - | WP_077531595.1 | -
Acyl-(acyl carrier protein):phosphate acyltransferase (C18:0) | H+ + Octadecanoyl-ACP (n-C18:0ACP) + Phosphate → Acyl carrier protein + Octadecanoyl-phosphate (n-C18:0) | cytosol | - | WP_077531530.1 and WP_077531814.1 | -
Acyl-phosphate:glycerol-3-phosphate acyltransferase (C18:0) | Glycerol 3-phosphate + Octadecanoyl-phosphate (n-C18:0) → 1-octadecanoyl-sn-glycerol 3-phosphate + H+ + Phosphate | cytosol | - | WP_077529330.1 | -
1-octadecanoyl-sn-glycerol 3-phosphate O-acyltransferase (n-C18:0) | 1-octadecanoyl-sn-glycerol 3-phosphate + Octadecanoyl-ACP (n-C18:0ACP) → Acyl carrier protein + 1,2-dioctadecanoyl-sn-glycerol 3-phosphate | cytosol | 2.3.1.51 | - | -
CDP-diacylglycerol synthetase (n-C18:0) | CTP + H+ + 1,2-dioctadecanoyl-sn-glycerol 3-phosphate → CDP-1,2-dioctadecanoylglycerol + Diphosphate | cytosol | 2.7.7.41 | WP_077530683.1 | -
Phosphatidylglycerol synthase (n-C18:0) | CDP-1,2-dioctadecanoylglycerol + Glycerol 3-phosphate → CMP + H+ + Phosphatidylglycerophosphate (dioctadecanoyl, n-C18:0) | cytosol | 2.7.8.5 | WP_077531344.1 | -
Phosphatidylglycerol phosphate phosphatase (n-C18:0) | H2O + Phosphatidylglycerophosphate (dioctadecanoyl, n-C18:0) → Phosphatidylglycerol (dioctadecanoyl, n-C18:0) + Phosphate | cytosol | 3.1.3.27 | WP_077529128.1 | -
Phosphatidylserine syntase (n-C18:0) | CDP-1,2-dioctadecanoylglycerol + L-Serine → CMP + H+ + Phosphatidylserine (dioctadecanoyl, n-C18:0) | cytosol | 2.7.8.8 | WP_077529094.1 | -
Phosphatidylserine decarboxylase (n-C18:0) | H+ + Phosphatidylserine (dioctadecanoyl, n-C18:0) → CO2 + Phosphatidylethanolamine (dioctadecanoyl, n-C18:0) | cytosol | 4.1.1.65 | WP_077529761.1 or WP_077531736.1 | -
Acylphosphatase (C18:0) | H2O + Octadecanoyl-phosphate (n-C18:0) → 2 H+ + Octadecanoate (n-C18:0) + Phosphate | cytosol | - | WP_077531595.1 | -
Acyl-(acyl carrier protein):phosphate acyltransferase (C18:1) | H+ + Cis-octadec-11-enoyl-[acyl-carrier protein] (n-C18:1) + Phosphate → Acyl carrier protein + Octadecanoyl-phosphate (n-C18:1) | cytosol | - | WP_077531530.1 and WP_077531814.1 | -
Acyl-phosphate:glycerol-3-phosphate acyltransferase (C18:1) | Glycerol 3-phosphate + Octadecanoyl-phosphate (n-C18:1) → 1-octadec-11-enoyl-sn-glycerol 3-phosphate + H+ + Phosphate | cytosol | - | WP_077529330.1 | -
1-octadec-7-enoyl-sn-glycerol 3-phosphate O-acyltransferase (n-C18:1) | 1-octadec-11-enoyl-sn-glycerol 3-phosphate + Cis-octadec-11-enoyl-[acyl-carrier protein] (n-C18:1) → Acyl carrier protein + 1,2-dioctadec-11-enoyl-sn-glycerol 3-phosphate | cytosol | 2.3.1.51 | - | -
CDP-diacylglycerol synthetase (n-C18:1) | CTP + H+ + 1,2-dioctadec-11-enoyl-sn-glycerol 3-phosphate → CDP-1,2-dioctadec-11-enoylglycerol + Diphosphate | cytosol | 2.7.7.41 | WP_077530683.1 | -
Phosphatidylglycerol synthase (n-C18:1) | CDP-1,2-dioctadec-11-enoylglycerol + Glycerol 3-phosphate → CMP + H+ + Phosphatidylglycerophosphate (dioctadec-11-enoyl, n-C18:1) | cytosol | 2.7.8.5 | WP_077531344.1 | -
Phosphatidylglycerol phosphate phosphatase (n-C18:1) | H2O + Phosphatidylglycerophosphate (dioctadec-11-enoyl, n-C18:1) → Phosphatidylglycerol (dioctadec-11-enoyl, n-C18:1) + Phosphate | cytosol | 3.1.3.27 | WP_077529128.1 | -
Phosphatidylserine syntase (n-C18:1) | CDP-1,2-dioctadec-11-enoylglycerol + L-Serine → CMP + H+ + Phosphatidylserine (dioctadec-11-enoyl, n-C18:1) | cytosol | 2.7.8.8 | WP_077529094.1 | -
Phosphatidylserine decarboxylase (n-C18:1) | H+ + Phosphatidylserine (dioctadec-11-enoyl, n-C18:1) → CO2 + Phosphatidylethanolamine (dioctadec-11-enoyl, n-C18:1) | cytosol | 4.1.1.65 | WP_077529761.1 or WP_077531736.1 | -
Acylphosphatase (C18:1) | H2O + Octadecanoyl-phosphate (n-C18:1) → 2 H+ + Octadecenoate (n-C18:1) + Phosphate | cytosol | - | WP_077531595.1 | -
Glycerophosphodiester phosphodiesterase (Glycerophosphoethanolamine) | Sn-Glycero-3-phosphoethanolamine + H2O → Ethanolamine + Glycerol 3-phosphate + H+ | cytosol | 3.1.4.46 | WP_077531556.1 | -
Glycerol-3-phosphate acyltransferase (C12:0) | Dodecanoyl-ACP (n-C12:0ACP) + Glycerol 3-phosphate → 1-dodecanoyl-sn-glycerol 3-phosphate + Acyl carrier protein | cytosol | 2.3.1.15 | WP_077528907.1 | -
Glycerol-3-phosphate acyltransferase (C16:0) | Glycerol 3-phosphate + Palmitoyl-ACP (n-C16:0ACP) → 1-hexadecanoyl-sn-glycerol 3-phosphate + Acyl carrier protein | cytosol | 2.3.1.15 | WP_077528907.1 | -
Glycerol-3-phosphate acyltransferase (C16:1) | Glycerol 3-phosphate + Cis-hexadec-9-enoyl-[acyl-carrier protein] (n-C16:1) → 1-hexadec-9-enoyl-sn-glycerol 3-phosphate + Acyl carrier protein | cytosol | 2.3.1.15 | WP_077528907.1 | -
Glycerol-3-phosphate acyltransferase (C18:0) | Glycerol 3-phosphate + Octadecanoyl-ACP (n-C18:0ACP) → 1-octadecanoyl-sn-glycerol 3-phosphate + Acyl carrier protein | cytosol | 2.3.1.15 | WP_077528907.1 | -
Glycerol-3-phosphate acyltransferase (C18:1) | Glycerol 3-phosphate + Cis-octadec-11-enoyl-[acyl-carrier protein] (n-C18:1) → 1-octadec-11-enoyl-sn-glycerol 3-phosphate + Acyl carrier protein | cytosol | 2.3.1.15 | WP_077528907.1 | -
Glycerol-3-phosphate dehydrogenase (NAD) | Glycerol 3-phosphate + NAD+ ⇌ Dihydroxyacetone phosphate + H+ + NADH | cytosol | 1.1.1.94 | WP_077530598.1 or WP_077530703.1 | -
Glycerol 3 phosphate dehydrogenase  menaquinone 7 | Glycerol 3-phosphate + Menaquinone 7 → Dihydroxyacetone phosphate + Menaquinol 7 | cytosol | - | WP_077530703.1 | -
Glycerophosphodiester phosphodiesterase (Glycerophosphoglycerol) | Glycerophosphoglycerol + H2O → Glycerol + Glycerol 3-phosphate + H+ | cytosol | 3.1.4.46 | WP_077531556.1 | -
Phosphatidylglycerol phosphate phosphatase (periplasm, n-C14:0) | H2O + Phosphatidylglycerophosphate (didodecanoyl, n-C12:0) → Phosphatidylglycerol (didodecanoyl, n-C12:0) + Phosphate | periplasm | 3.1.3.27 | WP_077529128.1 | -
Cardiolipin synthase (periplasmic, n-C12:0) | 2 Phosphatidylglycerol (didodecanoyl, n-C12:0) ⇌ Cardiolipin (tetradodecanoyl, n-C12:0) + Glycerol | periplasm | - | WP_077529969.1 | -
Cardiolipin hydrolase (periplasm, n-C12:0) | Cardiolipin (tetradodecanoyl, n-C12:0) + H2O → H+ + 1,2-didodecanoyl-sn-glycerol 3-phosphate + Phosphatidylglycerol (didodecanoyl, n-C12:0) | periplasm | - | - | -
Phospholipase A2 (phosphatidate, n-C12:0) (periplasm) | H2O + 1,2-didodecanoyl-sn-glycerol 3-phosphate → 1-dodecanoyl-sn-glycerol 3-phosphate + Dodecanoate (n-C12:0) + H+ | periplasm | 3.1.1.4 | WP_077530235.1 | -
Lysophospholipase L1 (2-acylglycerophosphotidate, n-C12:0) (periplasm) | 1-dodecanoyl-sn-glycerol 3-phosphate + H2O → Dodecanoate (n-C12:0) + Glycerol 3-phosphate + H+ | periplasm | 3.1.1.5 | WP_077530850.1 | -
Phospholipase A2 (phosphatidylglycerol, n-C12:0) (periplasm) | H2O + Phosphatidylglycerol (didodecanoyl, n-C12:0) → 1-Acyl-sn-glycero-3-phosphoglycerol (n-C12:0) + Dodecanoate (n-C12:0) + H+ | periplasm | - | WP_077530235.1 | -
Lysophospholipase L1 (2-acylglycerophosphoglycerol, n-C12:0) (periplasm) | 1-Acyl-sn-glycero-3-phosphoglycerol (n-C12:0) + H2O → Dodecanoate (n-C12:0) + Glycerophosphoglycerol + H+ | periplasm | - | WP_077530850.1 | -
Glycerophosphodiester phosphodiesterase (Glycerophosphoglycerol) | Glycerophosphoglycerol + H2O → Glycerol + Glycerol 3-phosphate + H+ | periplasm | 3.1.4.46 | - | -
Cardiolipin synthase (periplasmic, n-C14:0) | 2 Phosphatidylglycerol (ditetradecanoyl, n-C14:0) ⇌ Cardiolipin (tetratetradecanoyl, n-C14:0) + Glycerol | periplasm | - | WP_077529969.1 | -
Cardiolipin hydrolase (periplasm, n-C14:0) | Cardiolipin (tetratetradecanoyl, n-C14:0) + H2O → H+ + 1,2-ditetradecanoyl-sn-glycerol 3-phosphate + Phosphatidylglycerol (ditetradecanoyl, n-C14:0) | periplasm | - | - | -
Phospholipase A2 (phosphatidate, n-C14:0) (periplasm) | H2O + 1,2-ditetradecanoyl-sn-glycerol 3-phosphate → 1-tetradecanoyl-sn-glycerol 3-phosphate + H+ + Tetradecanoate (n-C14:0) | periplasm | 3.1.1.4 | WP_077530235.1 | -
Lysophospholipase L1 (2-acylglycerophosphotidate, n-C14:0) (periplasm) | 1-tetradecanoyl-sn-glycerol 3-phosphate + H2O → Glycerol 3-phosphate + H+ + Tetradecanoate (n-C14:0) | periplasm | 3.1.1.5 | WP_077530850.1 | -
Phospholipase A2 (phosphatidylglycerol, n-C14:0) (periplasm) | H2O + Phosphatidylglycerol (ditetradecanoyl, n-C14:0) → 1-Acyl-sn-glycero-3-phosphoglycerol (n-C14:0) + H+ + Tetradecanoate (n-C14:0) | periplasm | - | WP_077530235.1 | -
Lysophospholipase L1 (2-acylglycerophosphoglycerol, n-C14:0) (periplasm) | 1-Acyl-sn-glycero-3-phosphoglycerol (n-C14:0) + H2O → Glycerophosphoglycerol + H+ + Tetradecanoate (n-C14:0) | periplasm | - | WP_077530850.1 | -
Cardiolipin synthase (periplasmic, n-C14:1) | 2 Phosphatidylglycerol (ditetradec-7-enoyl, n-C14:1) ⇌ Cardiolipin (tetratetradec-7-enoyl, n-C14:1) + Glycerol | periplasm | - | WP_077529969.1 | -
Cardiolipin hydrolase (periplasm, n-C14:1) | Cardiolipin (tetratetradec-7-enoyl, n-C14:1) + H2O → H+ + 1,2-ditetradec-7-enoyl-sn-glycerol 3-phosphate + Phosphatidylglycerol (ditetradec-7-enoyl, n-C14:1) | periplasm | - | - | -
Phospholipase A2 (phosphatidate, n-C14:1) (periplasm) | H2O + 1,2-ditetradec-7-enoyl-sn-glycerol 3-phosphate → 1-tetradec-7-enoyl-sn-glycerol 3-phosphate + H+ + Tetradecenoate (n-C14:1) | periplasm | 3.1.1.4 | WP_077530235.1 | -
Lysophospholipase L1 (2-acylglycerophosphotidate, n-C14:1) (periplasm) | 1-tetradec-7-enoyl-sn-glycerol 3-phosphate + H2O → Glycerol 3-phosphate + H+ + Tetradecenoate (n-C14:1) | periplasm | 3.1.1.5 | WP_077530850.1 | -
Phospholipase A2 (phosphatidylglycerol, n-C14:1) (periplasm) | H2O + Phosphatidylglycerol (ditetradec-7-enoyl, n-C14:1) → 1-Acyl-sn-glycero-3-phosphoglycerol (n-C14:1) + H+ + Tetradecenoate (n-C14:1) | periplasm | - | WP_077530235.1 | -
Lysophospholipase L1 (2-acylglycerophosphoglycerol, n-C14:1) (periplasm) | 1-Acyl-sn-glycero-3-phosphoglycerol (n-C14:1) + H2O → Glycerophosphoglycerol + H+ + Tetradecenoate (n-C14:1) | periplasm | - | WP_077530850.1 | -
Cardiolipin synthase (periplasmic, n-C16:0) | 2 Phosphatidylglycerol (dihexadecanoyl, n-C16:0) ⇌ Cardiolipin (tetrahexadecanoyl, n-C16:0) + Glycerol | periplasm | - | WP_077529969.1 | -
Cardiolipin hydrolase (periplasm, n-C16:0) | Cardiolipin (tetrahexadecanoyl, n-C16:0) + H2O → H+ + 1,2-dihexadecanoyl-sn-glycerol 3-phosphate + Phosphatidylglycerol (dihexadecanoyl, n-C16:0) | periplasm | - | - | -
Phospholipase A2 (phosphatidate, n-C16:0) (periplasm) | H2O + 1,2-dihexadecanoyl-sn-glycerol 3-phosphate → 1-hexadecanoyl-sn-glycerol 3-phosphate + H+ + Hexadecanoate (n-C16:0) | periplasm | 3.1.1.4 | WP_077530235.1 | -
Lysophospholipase L1 (2-acylglycerophosphotidate, n-C16:0) (periplasm) | 1-hexadecanoyl-sn-glycerol 3-phosphate + H2O → Glycerol 3-phosphate + H+ + Hexadecanoate (n-C16:0) | periplasm | 3.1.1.5 | WP_077530850.1 | -
Phospholipase A2 (phosphatidylglycerol, n-C16:0) (periplasm) | H2O + Phosphatidylglycerol (dihexadecanoyl, n-C16:0) → 1-Acyl-sn-glycero-3-phosphoglycerol (n-C16:0) + H+ + Hexadecanoate (n-C16:0) | periplasm | - | WP_077530235.1 | -
Lysophospholipase L1 (2-acylglycerophosphoglycerol, n-C16:0) (periplasm) | 1-Acyl-sn-glycero-3-phosphoglycerol (n-C16:0) + H2O → Glycerophosphoglycerol + H+ + Hexadecanoate (n-C16:0) | periplasm | - | WP_077530850.1 | -
Cardiolipin synthase (periplasmic, n-C16:1) | 2 Phosphatidylglycerol (dihexadec-9-enoyl, n-C16:1) ⇌ Cardiolipin (tetrahexadec-9-enoyl, n-C16:1) + Glycerol | periplasm | - | WP_077529969.1 | -
Cardiolipin hydrolase (periplasm, n-C16:1) | Cardiolipin (tetrahexadec-9-enoyl, n-C16:1) + H2O → H+ + 1,2-dihexadec-9-enoyl-sn-glycerol 3-phosphate + Phosphatidylglycerol (dihexadec-9-enoyl, n-C16:1) | periplasm | - | - | -
Phospholipase A2 (phosphatidate, n-C16:1) (periplasm) | H2O + 1,2-dihexadec-9-enoyl-sn-glycerol 3-phosphate → 1-hexadec-9-enoyl-sn-glycerol 3-phosphate + H+ + Hexadecenoate (n-C16:1) | periplasm | - | WP_077530235.1 | -
Lysophospholipase L1 (2-acylglycerophosphotidate, n-C16:1) (periplasm) | 1-hexadec-9-enoyl-sn-glycerol 3-phosphate + H2O → Glycerol 3-phosphate + H+ + Hexadecenoate (n-C16:1) | periplasm | - | WP_077530850.1 | -
Phospholipase A2 (phosphatidylglycerol, n-C16:1) (periplasm) | H2O + Phosphatidylglycerol (dihexadec-9-enoyl, n-C16:1) → 1-Acyl-sn-glycero-3-phosphoglycerol (n-C16:1) + H+ + Hexadecenoate (n-C16:1) | periplasm | - | WP_077530235.1 | -
Lysophospholipase L1 (2-acylglycerophosphoglycerol, n-C16:1) (periplasm) | 1-Acyl-sn-glycero-3-phosphoglycerol (n-C16:1) + H2O → Glycerophosphoglycerol + H+ + Hexadecenoate (n-C16:1) | periplasm | - | WP_077530850.1 | -
Cardiolipin synthase (periplasmic, n-C18:0) | 2 Phosphatidylglycerol (dioctadecanoyl, n-C18:0) ⇌ Cardiolipin (tetraoctadecanoyl, n-C18:0) + Glycerol | periplasm | - | WP_077529969.1 | -
Cardiolipin hydrolase (periplasm, n-C18:0) | Cardiolipin (tetraoctadecanoyl, n-C18:0) + H2O → H+ + 1,2-dioctadecanoyl-sn-glycerol 3-phosphate + Phosphatidylglycerol (dioctadecanoyl, n-C18:0) | periplasm | - | - | -
Phospholipase A2 (phosphatidate, n-C18:0) (periplasm) | H2O + 1,2-dioctadecanoyl-sn-glycerol 3-phosphate → 1-octadecanoyl-sn-glycerol 3-phosphate + H+ + Octadecanoate (n-C18:0) | periplasm | 3.1.1.4 | WP_077530235.1 | -
Lysophospholipase L1 (2-acylglycerophosphotidate, n-C18:0) (periplasm) | 1-octadecanoyl-sn-glycerol 3-phosphate + H2O → Glycerol 3-phosphate + H+ + Octadecanoate (n-C18:0) | periplasm | 3.1.1.5 | WP_077530850.1 | -
Phospholipase A2 (phosphatidylglycerol, n-C18:0) (periplasm) | H2O + Phosphatidylglycerol (dioctadecanoyl, n-C18:0) → 1-Acyl-sn-glycero-3-phosphoglycerol (n-C18:0) + H+ + Octadecanoate (n-C18:0) | periplasm | - | WP_077530235.1 | -
Lysophospholipase L1 (2-acylglycerophosphoglycerol, n-C18:0) (periplasm) | 1-Acyl-sn-glycero-3-phosphoglycerol (n-C18:0) + H2O → Glycerophosphoglycerol + H+ + Octadecanoate (n-C18:0) | periplasm | - | WP_077530850.1 | -
Cardiolipin synthase (periplasmic, n-C18:1) | 2 Phosphatidylglycerol (dioctadec-11-enoyl, n-C18:1) ⇌ Cardiolipin (tetraoctadec-11-enoyl, n-C18:1) + Glycerol | periplasm | - | WP_077529969.1 | -
Cardiolipin hydrolase (periplasm, n-C18:1) | Cardiolipin (tetraoctadec-11-enoyl, n-C18:1) + H2O → H+ + 1,2-dioctadec-11-enoyl-sn-glycerol 3-phosphate + Phosphatidylglycerol (dioctadec-11-enoyl, n-C18:1) | periplasm | - | - | -
Phospholipase A2 (phosphatidate, n-C18:1) (periplasm) | H2O + 1,2-dioctadec-11-enoyl-sn-glycerol 3-phosphate → 1-octadec-11-enoyl-sn-glycerol 3-phosphate + H+ + Octadecenoate (n-C18:1) | periplasm | - | WP_077530235.1 | -
Lysophospholipase L1 (2-acylglycerophosphotidate, n-C18:1) (periplasm) | 1-octadec-11-enoyl-sn-glycerol 3-phosphate + H2O → Glycerol 3-phosphate + H+ + Octadecenoate (n-C18:1) | periplasm | - | WP_077530850.1 | -
Phospholipase A2 (phosphatidylglycerol, n-C18:1) (periplasm) | H2O + Phosphatidylglycerol (dioctadec-11-enoyl, n-C18:1) → 1-Acyl-sn-glycero-3-phosphoglycerol (n-C18:1) + H+ + Octadecenoate (n-C18:1) | periplasm | - | WP_077530235.1 | -
Lysophospholipase L1 (2-acylglycerophosphoglycerol, n-C18:1) (periplasm) | 1-Acyl-sn-glycero-3-phosphoglycerol (n-C18:1) + H2O → Glycerophosphoglycerol + H+ + Octadecenoate (n-C18:1) | periplasm | - | WP_077530850.1 | -
Phosphatidylglycerol phosphate phosphatase (periplasm, n-C14:0) | H2O + Phosphatidylglycerophosphate (ditetradecanoyl, n-C14:0) → Phosphatidylglycerol (ditetradecanoyl, n-C14:0) + Phosphate | periplasm | - | WP_077529128.1 | -
Phosphatidylglycerol phosphate phosphatase (periplasm, n-C14:1) | H2O + Phosphatidylglycerophosphate (ditetradec-7-enoyl, n-C14:1) → Phosphatidylglycerol (ditetradec-7-enoyl, n-C14:1) + Phosphate | periplasm | - | WP_077529128.1 | -
Phosphatidylglycerol phosphate phosphatase (periplasm, n-C16:0) | H2O + Phosphatidylglycerophosphate (dihexadecanoyl, n-C16:0) → Phosphatidylglycerol (dihexadecanoyl, n-C16:0) + Phosphate | periplasm | 3.1.3.27 | WP_077529128.1 | -
Phosphatidylglycerol phosphate phosphatase (periplasm, n-C16:1) | H2O + Phosphatidylglycerophosphate (dihexadec-9-enoyl, n-C16:1) → Phosphatidylglycerol (dihexadec-9-enoyl, n-C16:1) + Phosphate | periplasm | 3.1.3.27 | WP_077529128.1 | -
Phosphatidylglycerol phosphate phosphatase (periplasm, n-C18:0) | H2O + Phosphatidylglycerophosphate (dioctadecanoyl, n-C18:0) → Phosphatidylglycerol (dioctadecanoyl, n-C18:0) + Phosphate | periplasm | 3.1.3.27 | WP_077529128.1 | -
Phosphatidylglycerol phosphate phosphatase (periplasm, n-C18:1) | H2O + Phosphatidylglycerophosphate (dioctadec-11-enoyl, n-C18:1) → Phosphatidylglycerol (dioctadec-11-enoyl, n-C18:1) + Phosphate | periplasm | 3.1.3.27 | WP_077529128.1 | -
Phospholipase A2 (phosphatidylethanolamine, n-C12:0) (periplasm) | H2O + Phosphatidylethanolamine (didodecanoyl, n-C12:0) → 1-Acyl-sn-glycero-3-phosphoethanolamine (n-C12:0) + Dodecanoate (n-C12:0) + H+ | periplasm | - | WP_077530235.1 | -
Lysophospholipase L1 (2-acylglycerophosphoethanolamine, n-C12:0) (periplasm) | 1-Acyl-sn-glycero-3-phosphoethanolamine (n-C12:0) + H2O → Dodecanoate (n-C12:0) + Sn-Glycero-3-phosphoethanolamine + H+ | periplasm | - | WP_077530850.1 | -
Phospholipase A2 (phosphatidylethanolamine, n-C14:0) (periplasm) | H2O + Phosphatidylethanolamine (ditetradecanoyl, n-C14:0) → 1-Acyl-sn-glycero-3-phosphoethanolamine (n-C14:0) + H+ + Tetradecanoate (n-C14:0) | periplasm | - | WP_077530235.1 | -
Lysophospholipase L1 (2-acylglycerophosphoethanolamine, n-C14:0) (periplasm) | 1-Acyl-sn-glycero-3-phosphoethanolamine (n-C14:0) + H2O → Sn-Glycero-3-phosphoethanolamine + H+ + Tetradecanoate (n-C14:0) | periplasm | - | WP_077530850.1 | -
Phospholipase A2 (phosphatidylethanolamine, n-C14:1) (periplasm) | H2O + Phosphatidylethanolamine (ditetradec-7-enoyl, n-C14:1) → 1-Acyl-sn-glycero-3-phosphoethanolamine (n-C14:1) + H+ + Tetradecenoate (n-C14:1) | periplasm | - | WP_077530235.1 | -
Lysophospholipase L1 (2-acylglycerophosphoethanolamine, n-C14:1) (periplasm) | 1-Acyl-sn-glycero-3-phosphoethanolamine (n-C14:1) + H2O → Sn-Glycero-3-phosphoethanolamine + H+ + Tetradecenoate (n-C14:1) | periplasm | - | WP_077530850.1 | -
Phospholipase A2 (phosphatidylethanolamine, n-C16:0) (periplasm) | H2O + Phosphatidylethanolamine (dihexadecanoyl, n-C16:0) → 1-Acyl-sn-glycero-3-phosphoethanolamine (n-C16:0) + H+ + Hexadecanoate (n-C16:0) | periplasm | - | WP_077530235.1 | -
Lysophospholipase L1 (2-acylglycerophosphoethanolamine, n-C16:0) (periplasm) | 1-Acyl-sn-glycero-3-phosphoethanolamine (n-C16:0) + H2O → Sn-Glycero-3-phosphoethanolamine + H+ + Hexadecanoate (n-C16:0) | periplasm | - | WP_077530850.1 | -
Phospholipase A2 (phosphatidylethanolamine, n-C16:1) (periplasm) | H2O + Phosphatidylethanolamine (dihexadec-9enoyl, n-C16:1) → 1-Acyl-sn-glycero-3-phosphoethanolamine (n-C16:1) + H+ + Hexadecenoate (n-C16:1) | periplasm | - | WP_077530235.1 | -
Lysophospholipase L1 (2-acylglycerophosphoethanolamine, n-C16:1) (periplasm) | 1-Acyl-sn-glycero-3-phosphoethanolamine (n-C16:1) + H2O → Sn-Glycero-3-phosphoethanolamine + H+ + Hexadecenoate (n-C16:1) | periplasm | - | WP_077530850.1 | -
Phospholipase A2 (phosphatidylethanolamine, n-C18:0) (periplasm) | H2O + Phosphatidylethanolamine (dioctadecanoyl, n-C18:0) → 1-Acyl-sn-glycero-3-phosphoethanolamine (n-C18:0) + H+ + Octadecanoate (n-C18:0) | periplasm | - | WP_077530235.1 | -
Lysophospholipase L1 (2-acylglycerophosphoethanolamine, n-C18:0) (periplasm) | 1-Acyl-sn-glycero-3-phosphoethanolamine (n-C18:0) + H2O → Sn-Glycero-3-phosphoethanolamine + H+ + Octadecanoate (n-C18:0) | periplasm | - | WP_077530850.1 | -
Phospholipase A2 (phosphatidylethanolamine, n-C18:1) (periplasm) | H2O + Phosphatidylethanolamine (dioctadec-11-enoyl, n-C18:1) → 1-Acyl-sn-glycero-3-phosphoethanolamine (n-C18:1) + H+ + Octadecenoate (n-C18:1) | periplasm | - | WP_077530235.1 | -
Lysophospholipase L1 (2-acylglycerophosphoethanolamine, n-C18:1) (periplasm) | 1-Acyl-sn-glycero-3-phosphoethanolamine (n-C18:1) + H2O → Sn-Glycero-3-phosphoethanolamine + H+ + Octadecenoate (n-C18:1) | periplasm | - | WP_077530850.1 | -

Subsystem: Glycerophospholipid metabolism